AGORA2 Bacteroides uniformis ERR2221261: Glycine, serine, alanine, and threonine metabolism
Organism: Bacteroides uniformis ERR2221261
16 reactions and 19 genes.

- L-aspartate + ATP -> 4-Phospho-L-aspartate + ADP in the cytosol. aspartate kinase, irreversible, encoded by ERR2221261.contigs.RAST.CDS.2080 or ERR2221261.contigs.RAST.CDS.3021 or ERR2221261.contigs.RAST.CDS.4208.
- L-Aspartate 4-semialdehyde + Nicotinamide adenine dinucleotide phosphate + hydrogenphosphate <-> 4-Phospho-L-aspartate + proton + Nicotinamide adenine dinucleotide phosphate - reduced in the cytosol. aspartate-semialdehyde dehydrogenase (EC 1.2.1.11), encoded by ERR2221261.contigs.RAST.CDS.4080.
- Choline sulfate + Water -> Choline + proton + sulfate in the cytosol. Choline sulfate sulfohydrolase (EC 3.1.6.6), encoded by ERR2221261.contigs.RAST.CDS.3900 or ERR2221261.contigs.RAST.CDS.3542.
- L-homoserine + Nicotinamide adenine dinucleotide <-> L-Aspartate 4-semialdehyde + proton + Nicotinamide adenine dinucleotide - reduced in the cytosol. homoserine dehydrogenase (NADH) (EC 1.1.1.3), encoded by ERR2221261.contigs.RAST.CDS.3021.
- L-homoserine + Nicotinamide adenine dinucleotide phosphate <-> L-Aspartate 4-semialdehyde + proton + Nicotinamide adenine dinucleotide phosphate - reduced in the cytosol. homoserine dehydrogenase (NADPH) (EC 1.1.1.3), encoded by ERR2221261.contigs.RAST.CDS.3021.
- 3-Phospho-D-glycerate + Nicotinamide adenine dinucleotide <-> 3-phosphonatooxypyruvate(3-) + proton + Nicotinamide adenine dinucleotide - reduced in the cytosol. 3-Phospho-D-glycerateNAD+ 2-oxidoreductase (EC 1.1.1.95), encoded by ERR2221261.contigs.RAST.CDS.1818 or ERR2221261.contigs.RAST.CDS.1749.
- 3-phosphonatooxypyruvate(3-) + L-glutamate -> 2-Oxoglutarate + O-Phospho-L-serine in the cytosol. Phosphoserine Transaminase (EC 2.6.1.52), encoded by ERR2221261.contigs.RAST.CDS.1748.
- Water + O-Phospho-L-serine -> hydrogenphosphate + L-serine in the cytosol. Phosphoserine Phosphatase (L-Serine) (EC 3.1.3.3), encoded by ERR2221261.contigs.RAST.CDS.1487.
- L-serine + 5,6,7,8-Tetrahydrofolate <-> Glycine + Water + 5,10-Methylenetetrahydrofolate in the cytosol. Glycine Hydroxymethyltransferase, Reversible (EC 2.1.2.1), encoded by ERR2221261.contigs.RAST.CDS.1399.
- Glycine + proton + Lipoylprotein -> S-Aminomethyldihydrolipoylprotein + Carbon dioxide in the cytosol. glycine-cleavage complex (EC 1.4.4.2), encoded by ERR2221261.contigs.RAST.CDS.1769.
- S-Aminomethyldihydrolipoylprotein + 5,6,7,8-Tetrahydrofolate -> Dihydrolipolprotein + 5,10-Methylenetetrahydrofolate + Ammonium in the cytosol. glycine cleavage complex (EC 2.1.2.10), encoded by ERR2221261.contigs.RAST.CDS.3385 and ERR2221261.contigs.RAST.CDS.3905.
- Dihydrolipolprotein + Nicotinamide adenine dinucleotide -> proton + Lipoylprotein + Nicotinamide adenine dinucleotide - reduced in the cytosol. glycine-cleavage complex (EC 1.8.1.4), encoded by ERR2221261.contigs.RAST.CDS.370 or (ERR2221261.contigs.RAST.CDS.3905 and ERR2221261.contigs.RAST.CDS.1769) or (ERR2221261.contigs.RAST.CDS.3905 and unknown genes.
- Acetyl-CoA + Glycine <-> L-2-amino-3-oxobutanoic acid + Coenzyme A in the cytosol. glycine C-acetyltransferase (EC 2.3.1.29), encoded by ERR2221261.contigs.RAST.CDS.2083.
- L-threonine <-> Acetaldehyde + Glycine in the cytosol. Threonine Aldolase (EC 4.1.2.5), encoded by ERR2221261.contigs.RAST.CDS.1332.
- Water + O-phosphonato-L-homoserine(2-) -> hydrogenphosphate + L-threonine in the cytosol. Threonine Synthase (EC 4.2.3.1), encoded by ERR2221261.contigs.RAST.CDS.3019.
- Nicotinamide adenine dinucleotide + L-threonine -> L-2-amino-3-oxobutanoic acid + proton + Nicotinamide adenine dinucleotide - reduced in the cytosol. L-threonine dehydrogenase (EC 1.1.1.103), encoded by ERR2221261.contigs.RAST.CDS.2085.

Genes: ERR2221261.contigs.RAST.CDS.4080, ERR2221261.contigs.RAST.CDS.2080, ERR2221261.contigs.RAST.CDS.3021, ERR2221261.contigs.RAST.CDS.4208, ERR2221261.contigs.RAST.CDS.3900, ERR2221261.contigs.RAST.CDS.3542, ERR2221261.contigs.RAST.CDS.1769, ERR2221261.contigs.RAST.CDS.3385, ERR2221261.contigs.RAST.CDS.3905, ERR2221261.contigs.RAST.CDS.370, ERR2221261.contigs.RAST.CDS.1399, ERR2221261.contigs.RAST.CDS.2083, ERR2221261.contigs.RAST.CDS.1818, ERR2221261.contigs.RAST.CDS.1749, ERR2221261.contigs.RAST.CDS.1748, ERR2221261.contigs.RAST.CDS.1487, ERR2221261.contigs.RAST.CDS.1332, ERR2221261.contigs.RAST.CDS.2085, ERR2221261.contigs.RAST.CDS.3019